Organism: Nonomuraea jiangxiensis. Proteins placed by automatic annotation (unreviewed entries).

Member: N-acylneuraminate cytidylyltransferase (EC 2.7.7.43). Genes: SAMN05421869_112166 (A0A1G8WIZ6)
  an N-acylneuraminate + CTP = a CMP-N-acyl-beta-neuraminate + diphosphate [RHEA:11344]

Pathway: N-acetylneuraminate metabolism (amino-sugar metabolism) in Nonomuraea jiangxiensis.
